Ribosome 50S subunit in Candidatus Neptunochlamydia REUL1

Genome GCF_963457595.1 (Chlamydiota); 31 of 33 orthologous groups present.

- RplA, Ribosomal protein L1 (COG0081): R2I63_RS08855 (WP_316356914.1, 232 aa)
- RplB, Ribosomal protein L2 (COG0090): R2I63_RS04050 (WP_316359138.1, 280 aa)
- RplC, Ribosomal protein L3 (COG0087): R2I63_RS04065 (WP_316359142.1, 217 aa)
- RplD, Ribosomal protein L4 (COG0088): R2I63_RS04060 (WP_316359141.1, 217 aa)
- RplE, Ribosomal protein L5 (COG0094): R2I63_RS04005 (WP_316359114.1, 180 aa)
- RplF, Ribosomal protein L6P/L9E (COG0097): R2I63_RS03995 (WP_316359111.1, 180 aa)
- RplI, Ribosomal protein L9 (COG0359): R2I63_RS07885 (WP_316356488.1, 210 aa)
- RplJ, Ribosomal protein L10 (COG0244): R2I63_RS08860 (WP_316356916.1, 174 aa)
- RplK, Ribosomal protein L11 (COG0080): R2I63_RS08850 (WP_316356912.1, 142 aa)
- RplL, Ribosomal protein L7/L12 (COG0222): R2I63_RS08865 (WP_316359806.1, 126 aa)
- RplM, Ribosomal protein L13 (COG0102): R2I63_RS02370 (WP_316358418.1, 149 aa)
- RplN, Ribosomal protein L14 (COG0093): R2I63_RS04015 (WP_316359119.1, 122 aa)
- RplO, Ribosomal protein L15 (COG0200): R2I63_RS03980 (WP_316359108.1, 149 aa)
- RplP, Ribosomal protein L16/L10AE (COG0197): R2I63_RS04030 (WP_316359125.1, 139 aa)
- RplQ, Ribosomal protein L17 (COG0203): R2I63_RS03955 (WP_316359098.1, 141 aa)
- RplR, Ribosomal protein L18 (COG0256): R2I63_RS03990 (WP_316359110.1, 120 aa)
- RplT, Ribosomal protein L20 (COG0292): R2I63_RS01520 (WP_316358093.1, 119 aa)
- RplU, Ribosomal protein L21 (COG0261): R2I63_RS04205 (WP_316359751.1, 103 aa)
- RplV, Ribosomal protein L22 (COG0091): R2I63_RS04040 (WP_316359131.1, 114 aa)
- RplW, Ribosomal protein L23 (COG0089): R2I63_RS04055 (WP_316359140.1, 112 aa)
- RplX, Ribosomal protein L24 (COG0198): R2I63_RS04010 (WP_316359117.1, 113 aa)
- RplY, Ribosomal protein L25 (general stress protein Ctc) (COG1825): R2I63_RS07865 (WP_316356480.1, 185 aa)
- RpmA, Ribosomal protein L27 (COG0211): R2I63_RS04210 (WP_316359201.1, 83 aa)
- RpmB, Ribosomal protein L28 (COG0227): R2I63_RS02445 (WP_316358445.1, 91 aa)
- RpmC, Ribosomal protein L29 (COG0255): R2I63_RS04025 (WP_316359744.1, 65 aa)
- RpmE, Ribosomal protein L31 (COG0254): R2I63_RS02260 (WP_316358380.1, 119 aa)
- RpmF, Ribosomal protein L32 (COG0333): R2I63_RS07335 (WP_316356286.1, 60 aa)
- RpmG, Ribosomal protein L33 (COG0267): R2I63_RS09430 (WP_316357177.1, 53 aa)
- RpmH, Ribosomal protein L34 (COG0230): R2I63_RS07405 (WP_316356314.1, 44 aa)
- RpmI, Ribosomal protein L35 (COG0291): R2I63_RS01525 (WP_316358096.1, 64 aa)
- RpmJ, Ribosomal protein L36 (COG0257): R2I63_RS07410 (WP_316356315.1, 45 aa)
Not found in this genome: RplS (COG0335), RpmD (COG1841)
